Regulon: 29823.t000007 targets
Species: Ricinus communis
Database: PlantRegMap
Method: promoter motif matches that lie in conserved elements or pass the FunTFBS conservation filter

Targets with a functional binding site (FunTFBS) (4):
30026.t000064, 29908.t000016, 29630.t000034, 30190.t000269

Targets with a motif in a conserved element (37):
27955.t000009, 27985.t000015, 28152.t000009, 28179.t000021, 28320.t000019, 28470.t000012, 28629.t000022, 28629.t000023, 28838.t000007, 29439.t000013, 29602.t000008, 29648.t000053, 29680.t000096, 29726.t000211, 29747.t000024, 29785.t000014, 29794.t000125, 29801.t000129, 29805.t000013, 29841.t000075, 29844.t000074, 29848.t000209, 29864.t000016, 29889.t000039, 29912.t000100,
29927.t000001, 29993.t000012, 30072.t000023, 30128.t000450, 30131.t000201, 30138.t000058, 30170.t000107, 30174.t000087, 30174.t000217, 30183.t000006, 30204.t000065, 30206.t000017
